Organism: Klenkia brasiliensis. Proteins placed by automatic annotation (unreviewed entries).

Sub-pathway: menaquinol from 1,4-dihydroxy-2-naphthoate
Step 1 of 2: 1,4-dihydroxy-2-naphthoate polyprenyltransferase (EC 2.5.1.74). Genes: menA (SAMN05660324_1661, A0A1G7QXJ2)
  an all-trans-polyprenyl diphosphate + 1,4-dihydroxy-2-naphthoate + H(+) = a 2-demethylmenaquinol + CO2 + diphosphate [RHEA:26478]
Step 2 of 2: demethylmenaquinone methyltransferase (EC 2.1.1.163). Genes: menG (SAMN05660324_1666, A0A1G7QY10)
  a 2-demethylmenaquinol + S-adenosyl-L-methionine = a menaquinol + S-adenosyl-L-homocysteine + H(+) [RHEA:42640]

Not placed at a step:
Member: o-succinylbenzoate synthase (EC 4.2.1.113). Genes: menC (SAMN05660324_1663, A0A1G7QXR1)
  (1R,6R)-6-hydroxy-2-succinyl-cyclohexa-2,4-diene-1-carboxylate = 2-succinylbenzoate + H2O [RHEA:10196]
Member: 2-succinyl-5-enolpyruvyl-6-hydroxy-3-cyclohexene-1-carboxylic-acid synthase (EC 2.2.1.9). Genes: menD (SAMN05660324_1664, A0A1G7QZM4)
  isochorismate + 2-oxoglutarate + H(+) = 5-enolpyruvoyl-6-hydroxy-2-succinyl-cyclohex-3-ene-1-carboxylate + CO2 [RHEA:25593]
Member: 1,4-dihydroxy-2-naphthoyl-CoA synthase (EC 4.1.3.36). Genes: menB (SAMN05660324_0817, A0A1G7MZC9)
  2-succinylbenzoyl-CoA + H(+) = 1,4-dihydroxy-2-naphthoyl-CoA + H2O [RHEA:26562]

Pathway: menaquinone biosynthesis (quinol/quinone metabolism) in Klenkia brasiliensis.
